L-phenylalanine biosynthesis in Paracoccus suum

Class: Amino-acid biosynthesis. Proteins placed by automatic annotation (unreviewed entries).

Sub-pathway: phenylpyruvate from prephenate
Step 1 of 1: prephenate dehydratase (EC 4.2.1.51). Genes: DRW48_09750 (A0A344PKN5)
  prephenate + H(+) = 3-phenylpyruvate + CO2 + H2O [RHEA:21648]
